Path2Models BMID000000140638: Alanine, aspartate and glutamate metabolism
Organism: Nematostella vectensis
31 reactions and 27 genes.
The model assigns no subsystems; reactions are grouped by the KEGG pathway of their KEGG reaction, so a group may be only a fragment of its pathway. Arrows are two-way because the pipeline did not curate directions.

1. 5-phosphoribosylamine:diphosphate phospho-alpha-D-ribosyltransferase (glutamate-amidating) (MNXR55597_i), EC 2.4.2.14
   H2O + L-glutamine zwitterion + 5-phosphoribosyl diphosphate ⇌ diphosphate(3-) + 5-phosphonato-D-ribosylaminium(1-) + L-glutamate  (intracellular)
   Genes: NEMVE_v1g248582

2. hydrogen-carbonate:L-glutamine amido-ligase (ADP-forming, carbamate-phosphorylating) (MNXR33037_i), EC 6.3.5.5
   H2O + 2 ATP + L-glutamine zwitterion + bicarbonate ⇌ 2 H(+) + carbamoyl phosphate(2-) + 2 ADP + L-glutamate + phosphate  (intracellular)
   Genes: NEMVE_v1g189113

3. carbamoyl-phosphate:L-aspartate carbamoyltransferase (MNXR856_i), EC 2.1.3.2
   H(+) + N-carbamoyl-L-aspartate(2-) + phosphate ⇌ carbamoyl phosphate(2-) + L-aspartate(1-)  (intracellular)
   Genes: NEMVE_v1g189113

4. IMP:L-aspartate ligase (GDP-forming) (MNXR54990_i), EC 6.3.4.4
   H(+) + IMP(2-) + L-aspartate(1-) + GTP ⇌ 2 H(+) + GDP(2-) + N(6)-(1,2-dicarboxylatoethyl)-AMP(4-) + phosphate  (intracellular)
   Genes: NEMVE_v1g247608

5. N6-(1,2-dicarboxyethyl)AMP AMP-lyase (fumarate-forming) (MNXR514_i), EC 4.3.2.2
   AMP + fumarate(2-) ⇌ N(6)-(1,2-dicarboxylatoethyl)-AMP(4-)  (intracellular)
   Genes: NEMVE_v1g157218 or NEMVE_v1g182082

6. N-Acetyl-L-aspartate amidohydrolase (MNXR3690_i), EC 3.5.1.15
   H2O + N-acetyl-L-aspartate(2-) ⇌ acetate + L-aspartate(1-)  (intracellular)
   Genes: NEMVE_v1g176105

7. L-aspartate:L-glutamine amido-ligase (AMP-forming) (MNXR33036_i), EC 6.3.5.4
   H2O + ATP + L-glutamine zwitterion + L-aspartate(1-) ⇌ H(+) + diphosphate(3-) + AMP + L-asparagine zwitterion + L-glutamate  (intracellular)
   Genes: NEMVE_v1g156799 or NEMVE_v1g163815 or NEMVE_v1g222375 or NEMVE_v1g150572

8. L-Asparagine amidohydrolase (MNXR842_i), EC 3.5.1.1, 3.5.1.38, 3.5.5.4
   NH4(+) + L-aspartate(1-) ⇌ L-asparagine zwitterion + H2O  (intracellular)
   Genes: NEMVE_v1g150572 or NEMVE_v1g156799 or NEMVE_v1g163815 or NEMVE_v1g222375

9. L-aspartate:ammonia ligase (AMP-forming) (MNXR844_i), EC 6.3.1.1, 6.3.5.4
   H(+) + diphosphate(3-) + AMP + L-asparagine zwitterion ⇌ NH4(+) + ATP + L-aspartate(1-)  (intracellular)
   Genes: NEMVE_v1g150572 or NEMVE_v1g156799 or NEMVE_v1g163815 or NEMVE_v1g222375

10. L-Aspartate:2-oxoglutarate aminotransferase (MNXR32641_i), EC 2.6.1.1
   oxaloacetate + L-glutamate ⇌ 2-oxoglutarate + L-aspartate(1-)  (intracellular)
   Genes: NEMVE_v1g246662 or NEMVE_v1g86861 or NEMVE_v1g236165

11. L-Alanine:2-oxoglutarate aminotransferase (MNXR32635_i), EC 2.6.1.2
   pyruvate + L-glutamate ⇌ 2-oxoglutarate + L-alanine zwitterion  (intracellular)
   Genes: NEMVE_v1g236165 or NEMVE_v1g112567 or NEMVE_v1g214753 or NEMVE_v1g246662 or NEMVE_v1g86861

12. L-Glutamate:NADP+ oxidoreductase (transaminating) (MNXR31609_i), EC 1.4.1.13
   H(+) + 2-oxoglutarate + L-glutamine zwitterion + NADPH ⇌ NADP(+) + 2 L-glutamate  (intracellular)
   Genes: NEMVE_v1g168875 or NEMVE_v1g169502 or NEMVE_v1g243194

13. L-glutamate:NAD+ oxidoreductase (transaminating) (MNXR31608_i), EC 1.4.1.14
   H(+) + NADH(2-) + 2-oxoglutarate + L-glutamine zwitterion ⇌ NAD(+) + 2 L-glutamate  (intracellular)
   Genes: NEMVE_v1g168875 or NEMVE_v1g169502 or NEMVE_v1g243194

14. L-glutamate:NAD+ oxidoreductase (deaminating) (MNXR32818_i), EC 1.4.1.2, 1.4.1.3, 1.4.1.4
   H2O + NAD(+) + L-glutamate ⇌ H(+) + NADH(2-) + NH4(+) + 2-oxoglutarate  (intracellular)
   Genes: NEMVE_v1g169502 or NEMVE_v1g243194 or NEMVE_v1g168875

15. L-Glutamate:NADP+ oxidoreductase (deaminating) (MNXR33333_i), EC 1.4.1.13, 1.4.1.2, 1.4.1.3, 1.4.1.4
   H2O + NADP(+) + L-glutamate ⇌ H(+) + NH4(+) + 2-oxoglutarate + NADPH  (intracellular)
   Genes: NEMVE_v1g169502 or NEMVE_v1g243194 or NEMVE_v1g168875

16. 4-aminobutanoate:2-oxoglutarate aminotransferase (MNXR30569_i), EC 2.6.1.19
   4-oxobutanoate + L-glutamate ⇌ 4-aminobutanoate + 2-oxoglutarate  (intracellular)
   Genes: NEMVE_v1g227385

17. 4-aminobutyrate transaminase (pyruvate dependent) (MNXR22781_i), EC 2.6.1.-, 2.6.1.96
   4-oxobutanoate + L-alanine zwitterion ⇌ 4-aminobutanoate + pyruvate  (intracellular)
   Genes: NEMVE_v1g227385

18. L-Alanine:glyoxylate aminotransferase (MNXR574_i), EC 2.6.1.44
   pyruvate + glycine ⇌ L-alanine zwitterion + glyoxylate  (intracellular)
   Genes: NEMVE_v1g112567 or NEMVE_v1g214753 or NEMVE_v1g236165

19. L-Alanine:NAD+ oxidoreductase (deaminating) (MNXR621_i), EC 1.4.1.1
   H2O + L-alanine zwitterion + NAD(+) ⇌ H(+) + NADH(2-) + NH4(+) + pyruvate  (intracellular)
   Genes: NEMVE_v1g112567 or NEMVE_v1g214753 or NEMVE_v1g236165

20. Succinate-semialdehyde:NAD+ oxidoreductase (MNXR4909_i), EC 1.2.1.16, 1.2.1.24
   2 H(+) + NADH(2-) + succinate(2-) ⇌ 4-oxobutanoate + H2O + NAD(+)  (intracellular)
   Genes: NEMVE_v1g162370

21. (S)-1-pyrroline-5-carboxylate:NAD+ oxidoreductase (MNXR32068_i), EC 1.5.1.-, 1.5.1.12
   2 H2O + (S)-1-pyrroline-5-carboxylate + NAD(+) ⇌ H(+) + NADH(2-) + L-glutamate  (intracellular)
   Genes: NEMVE_v1g186547

22. L-Glutamate:ammonia ligase (ADP-forming) (MNXR32767_i), EC 6.3.1.2
   H(+) + L-glutamine zwitterion + ADP + phosphate ⇌ NH4(+) + ATP + L-glutamate  (intracellular)
   Genes: NEMVE_v1g243257

23. (S)-1-pyrroline-5-carboxylate:NADP+ oxidoreductase (MNXR32829_i), EC 1.5.1.12
   2 H2O + (S)-1-pyrroline-5-carboxylate + NADP(+) ⇌ H(+) + NADPH + L-glutamate  (intracellular)
   Genes: NEMVE_v1g186547

24. L-glutamine:D-fructose-6-phosphate isomerase (deaminating) (MNXR37162_i), EC 2.6.1.16
   L-glutamine zwitterion + beta-D-fructofuranose 6-phosphate(2-) ⇌ 2-ammonio-2-deoxy-D-glucopyranose 6-phosphate(1-) + L-glutamate  (intracellular)
   Genes: NEMVE_v1g175439 or NEMVE_v1g180131

25. L-Glutamine amidohydrolase (MNXR32746_i), EC 1.4.1.13, 1.4.7.1, 3.5.1.2, 3.5.1.38, 4.3.3.6, 6.3.5.4, 6.3.5.5
   H2O + L-glutamine zwitterion ⇌ NH4(+) + L-glutamate  (intracellular)
   Genes: NEMVE_v1g243257

26. 2-oxosuccinamate amidohydrolase (MNXR5695_i), EC 3.5.1.-, 3.5.1.3
   H2O + 2-oxosuccinamate ⇌ NH4(+) + oxaloacetate  (intracellular)
   Genes: NEMVE_v1g139747

27. 2-oxoglutaramate amidohydrolase (MNXR5476_i), EC 3.5.1.-, 3.5.1.111, 3.5.1.3, 3.5.1.36
   H2O + 2-oxoglutaramate ⇌ NH4(+) + 2-oxoglutarate  (intracellular)
   Genes: NEMVE_v1g139747

28. L-alanine:oxaloacetate aminotransferase (MNXR14595_i), EC 2.6.1.12
   pyruvate + L-aspartate(1-) ⇌ L-alanine zwitterion + oxaloacetate  (intracellular)
   Genes: NEMVE_v1g112567 or NEMVE_v1g214753 or NEMVE_v1g236165

29. Succinate-semialdehyde:NADP+ oxidoreductase (MNXR4910_i), EC 1.2.1.16, 1.2.1.79
   2 H(+) + succinate(2-) + NADPH ⇌ 4-oxobutanoate + H2O + NADP(+)  (intracellular)
   Genes: NEMVE_v1g162370

30. L-Citrulline:L-aspartate ligase (AMP-forming) (MNXR783_i), EC 6.3.4.5
   H(+) + diphosphate(3-) + AMP + (N(omega)-L-arginino)succinate(1-) ⇌ L-citrulline zwitterion + ATP + L-aspartate(1-)  (intracellular)
   Genes: NEMVE_v1g173898

31. 2-(Nomega-L-arginino)succinate arginine-lyase (fumarate-forming) (MNXR782_i), EC 4.3.2.1
   L-argininium(1+) + fumarate(2-) ⇌ (N(omega)-L-arginino)succinate(1-)  (intracellular)
   Genes: NEMVE_v1g172052

Genes: NEMVE_v1g248582, NEMVE_v1g157218, NEMVE_v1g182082, NEMVE_v1g247608, NEMVE_v1g189113, NEMVE_v1g176105, NEMVE_v1g139747, NEMVE_v1g156799, NEMVE_v1g163815, NEMVE_v1g222375, NEMVE_v1g150572, NEMVE_v1g246662, NEMVE_v1g86861, NEMVE_v1g236165, NEMVE_v1g173898, NEMVE_v1g172052, NEMVE_v1g112567, NEMVE_v1g214753, NEMVE_v1g162370, NEMVE_v1g168875, NEMVE_v1g169502, NEMVE_v1g243194, NEMVE_v1g227385, NEMVE_v1g243257, NEMVE_v1g186547, NEMVE_v1g175439, NEMVE_v1g180131